Organism: Oryza meridionalis

Inferred computationally, by protein orthology, from the curated rice pathway; names of forms and residue numbers follow that pathway's proteins.

Steps (the source gives no order):

Reaction 1: isopentenyladenosine-5'-monophosphate+H2O->isopentenyladenine+D-ribose-5-phosphate
Inputs: isopentenyladenosine-5'-monophosphate + H2O
Outputs: isopentenyladenine + R5P
Compartment: cytosol
Catalyst: OMERI09G07560
Where:
  isopentenyladenosine-5'-monophosphate = N(6)-(dimethylallyl)adenosine 5'-monophosphate
  isopentenyladenine = N(6)-dimethylallyladenine
  R5P = D-ribofuranose 5-phosphate(2-)

Reaction 2: trans-zeatin riboside monophosphate->trans-zeatin+D-ribose-5-phosphate
Inputs: trans-zeatin riboside monophosphate
Outputs: trans-zeatin + R5P
Compartment: cytosol
Catalyst: OMERI09G07560
Where:
  trans-zeatin riboside monophosphate = 9-ribosyl-trans-zeatin 5'-monophosphate

Genes (1): OMERI09G07560

Name of the pathway: Trans-zeatin biosynthesis
Plant Reactome R-OME-1119413; GO: trans-zeatin biosynthetic process (GO:0033466)

Parent pathway: Hormone signaling, transport, and metabolism; Regulation of leaf development